Glycolysis in Barrientosiimonas endolithica NBRC 110608

Genome GCF_030296655.1 (Actinomycetota); 9 of 18 orthologous groups present.

- Pgi, Glucose-6-phosphate isomerase (COG0166; EC 5.3.1.9): QUE40_RS08685 (WP_289232896.1, 559 aa)
- RbsK, 6-phosphofructokinase, ribokinase family (COG0524; EC 2.7.1.11): QUE40_RS00120 (WP_289231932.1, 276 aa), QUE40_RS03380 (WP_289232318.1, 305 aa), QUE40_RS06675 (WP_142004991.1, 326 aa), QUE40_RS15540 (WP_289231517.1, 373 aa), QUE40_RS18340 (WP_289231892.1, 336 aa)
- Fba, Fructose bisphosphate aldolase, class II (COG0191; EC 4.1.2.13): QUE40_RS15670 (WP_289231532.1, 342 aa), QUE40_RS16740 (WP_289231680.1, 281 aa)
- FbaB, Fructose bisphosphate aldolase, class IA (COG1830; EC 4.1.2.13): QUE40_RS12755 (WP_289231205.1, 293 aa)
- TpiA, Triosephosphate isomerase (COG0149; EC 5.3.1.1): QUE40_RS08715 (WP_289232899.1, 272 aa)
- GapA, Glyceraldehyde-3-phosphate dehydrogenase (COG0057; EC 1.2.1.12): QUE40_RS08725 (WP_289232900.1, 334 aa)
- Pgk, 3-phosphoglycerate kinase (COG0126; EC 2.7.2.3): QUE40_RS08720 (WP_289233043.1, 398 aa)
- GpmA, Phosphoglycerate mutase, BPG-dependent (COG0588; EC 5.4.2.11): QUE40_RS15140 (WP_142006678.1, 247 aa)
- Eno, Enolase (COG0148; EC 4.2.1.11): QUE40_RS13900 (WP_289231342.1, 426 aa)
Not found in this genome: Glk (COG0837), Hxk (COG5026), OxdD (COG2140), PfkA (COG0205), Pfk2 (COG4809), Fba1 (COG3588), GpmI (COG0696), ApgM (COG3635), PykF (COG0469)
